Isoleucine, leucine, valine biosynthesis in Halogeometricum borinquense DSM 11551

Genome GCF_000172995.2 (Euryarchaeota); 10 of 11 orthologous groups present.

- IlvA, Threonine deaminase (COG1171; EC 4.3.1.19): HBOR_RS13200 (WP_006056264.1, 403 aa), HBOR_RS18195 (WP_006053345.1, 412 aa)
- IlvB, Acetolactate synthase large subunit (COG0028; EC 2.2.1.6): HBOR_RS08345 (WP_006054841.1, 582 aa), HBOR_RS16915 (WP_006054587.1, 562 aa)
- IlvH, Acetolactate synthase small subunit (COG0440; EC 2.2.1.6): HBOR_RS08350 (WP_006054842.1, 226 aa)
- IlvC, Ketol-acid reductoisomerase (COG0059; EC 1.1.1.86): HBOR_RS08355 (WP_006054843.1, 347 aa)
- IlvD, Dihydroxyacid dehydratase (COG0129; EC 4.2.1.9): HBOR_RS04475 (WP_006053748.1, 583 aa)
- LeuA, Isopropylmalate synthase (COG0119; EC 2.3.3.13): HBOR_RS08335 (WP_241432336.1, 418 aa), HBOR_RS12390 (WP_006056420.1, 523 aa)
- LeuC, 3-isopropylmalate dehydratase large subunit (COG0065; EC 4.2.1.33): HBOR_RS08365 (WP_006054845.1, 473 aa)
- LeuD, 3-isopropylmalate dehydratase small subunit (COG0066; EC 4.2.1.33): HBOR_RS08370 (WP_006054846.1, 204 aa)
- IlvE, Branched-chain amino acid aminotransferase (COG0115; EC 2.6.1.42): HBOR_RS12110 (WP_013440672.1, 301 aa), HBOR_RS13740 (WP_006053541.1, 309 aa)
- AspB, Alanine aminotransferase (COG0436; EC 2.6.1.2): HBOR_RS07300 (WP_006054317.1, 374 aa), HBOR_RS07810 (WP_006054418.1, 373 aa), HBOR_RS09465 (WP_006057015.1, 383 aa), HBOR_RS10385 (WP_006056829.1, 382 aa), HBOR_RS16960 (WP_006054578.1, 372 aa)
Not found in this genome: TyrB (COG1448)
